Thymidylate biosynthesis in Lawsonella clevelandensis X1698

Genome GCF_001281505.1 (Actinomycetota); 6 of 7 orthologous groups present.

- NrdD, Anaerobic ribonucleoside-triphosphate reductase (COG1328; EC 1.1.98.6): AL705_RS04970 (WP_202813258.1, 659 aa)
- Dcd, dCTP deaminase (COG0717; EC 3.5.4.13): AL705_RS05400 (WP_053962144.1, 197 aa)
- Dut, dUTP pyrophosphatase (dUTPase) (COG0756; EC 3.6.1.23): AL705_RS00700 (WP_053961373.1, 158 aa)
- ThyA, Thymidylate synthase (COG0207; EC 2.1.1.45): AL705_RS02310 (WP_053961638.1, 265 aa)
- ThyX, Thymidylate synthase, FAD-dependent (COG1351; EC 2.1.1.148): AL705_RS00965 (WP_053961417.1, 249 aa)
- Tmk, Thymidylate kinase (COG0125; EC 2.7.4.9): AL705_RS06435 (WP_237023726.1, 231 aa)
Not found in this genome: Dut2 (COG4508)
